Aspartate biosynthesis I

Organism: Arachis ipaensis
Source: Plant Reactome R-AIP-1119281; GO: L-aspartate biosynthetic process (GO:0006532)

Inferred computationally, by protein orthology, from the curated rice pathway; names of forms and residue numbers follow that pathway's proteins.

Parent pathway: Amino acid biosynthesis

Steps:

Reaction 1: Aspartate aminotransferase
Reaction: L-Glu + OA -> L-Asp + 2OG
Location: cytosol
Catalysed by: aspartate transaminase, L-aspartate:2-oxoglutarate transaminase activity (EC 2.6.1.1)
Where:
  L-Glu = L-glutamate(1-)
  OA = oxaloacetate(2-)
  L-Asp = L-aspartate(1-)
  2OG = 2-oxoglutarate(2-)
  aspartate transaminase = any of Araip.S985N, Araip.A03F3, Araip.BWI4H, Homologues of aminotransferase (LOC_Os01g65090)
  Homologues of aminotransferase (LOC_Os01g65090) = any of Araip.QE51A, Araip.HIL9C, Araip.PYL7B
Follows, from another pathway: Asparaginase (in Asparagine degradation I)
Leads on, in another pathway, to: Formation of L-Asn catalyzed by asparagine synthase (in Asparagine biosynthesis)

Participating genes (6): Araip.A03F3, Araip.BWI4H, Araip.HIL9C, Araip.PYL7B, Araip.QE51A, Araip.S985N